Organism: Methanoplanus endosymbiosus DSM 3599, genome GCF_024662215.1 (Euryarchaeota); 2 of 11 orthologous groups of one pathway present.

- MurF, UDP-N-acetylmuramyl pentapeptide synthase (COG0770; EC 6.3.2.10): L6E24_RS12150 (WP_257742240.1, 404 aa)
- DdlA, D-alanine-D-alanine ligase (COG1181; EC 6.3.2.4): L6E24_RS01695 (WP_257743008.1, 657 aa)
Not found in this genome: MurA (COG0766), MurB (COG0812), MurC (COG0773), MurD (COG0771), MurE (COG0769), Rfe (COG0472), MurG (COG0707), MurI (COG0796), Alr (COG0787)

Pathway or system: Mureine biosynthesis.
